Organism: Mycolicibacterium fallax. Proteins placed by automatic annotation (unreviewed entries).

Sub-pathway: GMP from XMP (L-Gln route)
Step 1 of 1: GMP synthase (glutamine-hydrolyzing) (EC 6.3.5.2). Genes: guaA (AWC04_09380, A0A1X1RFI9)
  XMP + L-glutamine + ATP + H2O = GMP + L-glutamate + AMP + diphosphate + 2 H(+) [RHEA:11680]

Pathway: GMP biosynthesis (purine metabolism) in Mycolicibacterium fallax.
